DTTP biosynthesis in Duganella phyllosphaerae

Class: Pyrimidine metabolism. Proteins placed by automatic annotation (unreviewed entries).

Member: thymidylate synthase (EC 2.1.1.45). Genes: thyA (DUPY_51690, A0A1E7W6E9)
  dUMP + (6R)-5,10-methylene-5,6,7,8-tetrahydrofolate = 7,8-dihydrofolate + dTMP [RHEA:12104]
